One subsystem of EMBL GEMs Clostridium felsineum DSM 794, a genome-scale metabolic model of Clostridium felsineum DSM 794: 6 reactions and 6 genes.
The model file names no subsystems; reactions are grouped by the subsystem or pathway that their identifiers have in BiGG, VMH, KEGG or MetaCyc, so a group may be only a fragment of its pathway.

1. 6-phospho-beta-galactosidase
   H2O + Lactose-6-phosphate => D-Glucose + D-Galactose 6-phosphate  (cytosol)
   Genes: WP_077892453.1

2. Galactose-6-phosphate isomerase
   D-Galactose 6-phosphate <=> D-Tagatose 6-phosphate  (cytosol)
   Genes: WP_077832158.1 and WP_077892460.1

3. Galactose 1 phosphate uridylyltransferase, EC 2.7.7.64
   Alpha-D-Galactose 1-phosphate + H+ + UTP <=> Diphosphate + UDPgalactose  (cytosol)
   Genes: WP_077892457.1 or WP_077892521.1

4. Raffinose galactohydrolase, EC 3.2.1.22
   H2O + Raffinose => D-Galactose + Sucrose  (cytosol)
   Genes: WP_077893331.1

5. Beta-glucuronidase (tryptophanyl)
   H2O + Tryptophanyl-beta-D-glucuronide => D-Glucuronate + H+ + L-Tryptophan  (cytosol)

6. Glucuronosyltransferase (tryptophanyl)
   L-Tryptophan + UDP-D-glucuronate <=> UDP + Tryptophanyl-beta-D-glucuronide  (cytosol)

Genes: WP_077892453.1, WP_077832158.1, WP_077892460.1, WP_077892457.1, WP_077892521.1, WP_077893331.1

Subsystem: Galactose metabolism